L-isoleucine biosynthesis in Spirosoma montaniterrae

Class: Amino-acid biosynthesis. Proteins placed by automatic annotation (unreviewed entries).

Sub-pathway: 2-oxobutanoate from L-threonine
Step 1 of 1: threonine ammonia-lyase (EC 4.3.1.19). Genes: ilvA (AWR27_17200, A0A1P9WZW4)
  L-threonine = 2-oxobutanoate + NH4(+) [RHEA:22108]

Sub-pathway: L-isoleucine from 2-oxobutanoate
Step 1 of 4: acetolactate synthase (EC 2.2.1.6). Genes: AWR27_17230 (A0A1P9WZV3), AWR27_17235 (A0A1P9X4H6)
  2 pyruvate + H(+) = (2S)-2-acetolactate + CO2 [RHEA:25249]
Step 3 of 4: dihydroxy-acid dehydratase (EC 4.2.1.9). Genes: ilvD (AWR27_17260, A0A1P9WZX3)
  (2R,3R)-2,3-dihydroxy-3-methylpentanoate = (S)-3-methyl-2-oxopentanoate + H2O [RHEA:27694]
  (2R)-2,3-dihydroxy-3-methylbutanoate = 3-methyl-2-oxobutanoate + H2O [RHEA:24809]

Not placed at a step:
Other members. Genes: AWR27_17225 (A0A1P9WZY8)
